Tyrosine metabolism - Eubacterium maltosivorans
KEGG pathway emt00350
Organism: Eubacterium maltosivorans (Prokaryotes > Bacteria > Clostridia > Eubacterium)
The steps and any description are KEGG's general ones. This genome's genes are matched to them by orthology.
Class: Metabolism > Amino acid metabolism

## Reactions
  L-Tyrosine <=> 3-(4-Hydroxyphenyl)pyruvate. L-Tyrosine + 2-Oxoglutarate <=> 3-(4-Hydroxyphenyl)pyruvate + L-Glutamate (R00734, EC 2.6.1.1, 2.6.1.57, 2.6.1.9). Catalysed by aspartate aminotransferase: CPZ25_008170, CPZ25_014140; histidinol-phosphate aminotransferase: hisC (CPZ25_012005); aromatic-amino-acid transaminase: CPZ25_001700.
